Nutrient uptake > sulfur assimilation > sulfate assimilation
Chondrus crispus, MapMan bin assignment (Mercator4 X4, Ensembl Plants 39)

Identifier: 25.2.1
Parent bin: Nutrient uptake > sulfur assimilation
Child terms with annotated genes: Nutrient uptake > sulfur assimilation > sulfate assimilation > ATP sulfurylase (2); Nutrient uptake > sulfur assimilation > sulfate assimilation > APS kinase (1); Nutrient uptake > sulfur assimilation > sulfate assimilation > (P)APS reductase (1); Nutrient uptake > sulfur assimilation > sulfate assimilation > sulfite reductase (1)

Nutrient uptake > sulfur assimilation > sulfate assimilation > ATP sulfurylase (2):
CHC_T00008316001, CHC_T00008927001

Nutrient uptake > sulfur assimilation > sulfate assimilation > APS kinase (1):
CHC_T00009458001

Nutrient uptake > sulfur assimilation > sulfate assimilation > (P)APS reductase (1):
- CHC_T00009224001 (5'-adenylylsulfate reductase (glutathione), APR, Rhodoplastic)

Nutrient uptake > sulfur assimilation > sulfate assimilation > sulfite reductase (1):
CHC_T00008525001
